Nucleotide metabolism > purines > catabolism
Secale cereale, MapMan bin assignment (PLAZA 5.0)

Identifier: 6.1.5
Parent bin: Nucleotide metabolism > purines
Child terms with annotated genes: Nucleotide metabolism > purines > catabolism > 5'-nucleotidase (1); Nucleotide metabolism > purines > catabolism > ureidoglycolate amidohydrolase (1); Nucleotide metabolism > purines > catabolism > guanosine deaminase (GSDA) (1); Nucleotide metabolism > purines > catabolism > NSH1-NSH2 nucleoside hydrolase heterodimer (4); Nucleotide metabolism > purines > catabolism > xanthine dehydrogenase (XDH) (2); Nucleotide metabolism > purines > catabolism > urate oxidase (UOX) (1); Nucleotide metabolism > purines > catabolism > S-allantoin synthase (TTL) (1); Nucleotide metabolism > purines > catabolism > allantoinase (2); Nucleotide metabolism > purines > catabolism > allantoate amidohydrolase (AAH) (1); Nucleotide metabolism > purines > catabolism > ureidoglycine aminohydrolase (1)

Nucleotide metabolism > purines > catabolism > 5'-nucleotidase (1):
GWHGASIY028548

Nucleotide metabolism > purines > catabolism > ureidoglycolate amidohydrolase (1):
- GWHGASIY024590

Nucleotide metabolism > purines > catabolism > guanosine deaminase (GSDA) (1):
GWHGASIY037252

Nucleotide metabolism > purines > catabolism > NSH1-NSH2 nucleoside hydrolase heterodimer (4):
GWHGASIY000020 GWHGASIY000589 GWHGASIY000625 GWHGASIY039146

Nucleotide metabolism > purines > catabolism > xanthine dehydrogenase (XDH) (2):
- GWHGASIY030728
- GWHGASIY002349

Nucleotide metabolism > purines > catabolism > urate oxidase (UOX) (1):
GWHGASIY016786

Nucleotide metabolism > purines > catabolism > S-allantoin synthase (TTL) (1):
GWHGASIY038640

Nucleotide metabolism > purines > catabolism > allantoinase (2):
GWHGASIY011963, GWHGASIY017838

Nucleotide metabolism > purines > catabolism > allantoate amidohydrolase (AAH) (1):
GWHGASIY041479

Nucleotide metabolism > purines > catabolism > ureidoglycine aminohydrolase (1):
GWHGASIY008108
